# Olodaterol Action Pathway (SMP0126091, PW127670)

Organism: Homo sapiens
Category: Metabolite Pathway / Drug Action

## Summary
Olodaterol is a beta-2 adrenergic agonist that is long acting. It is used for the management of chronic bronchitis and COPD, but not asthma. It accomplishes this by mediating smooth muscle relaxation and bronchodilator via L-type calcium channels. It can be found under the brand names Inspiolto Respimat, Stiolto, and Striverdi Respimat. Olodaterol activates beta-2 adrenergic receptors in lungs when it binds, and this then causes the G protein to be activated and the G protein cascade to begin. Olodaterol is highly selective for the beta-2 adrenergic receptor. Once arformoterol is administered and it binds to the beta-2 adrenergic receptor, the G protein signalling cascade begins. The alpha and beta/gamma subunits of the G protein separate and GDP is replaced with GTP on the alpha subunit. This alpha subunit then activates adenylyl cyclase which converts ATP to cAMP. cAMP then activates protein kinase A (PKA) which in turn phosphorylates targets and inhibits MLCK through decreased calcium levels causing muscle relaxation. PKA can phosphorylate certain Gq-coupled receptors as well as phospholipase C (PLC) and thereby inhibit G protein-coupled receptor (GPCR) -PLC-mediated phosphoinositide (PI) generation, and thus calcium flux. PKA phosphorylates the inositol 1,4,5-trisphosphate (IP3) receptor to reduce its affinity for IP3 and further limit calcium mobilization. PKA phosphorylates myosin light chain kinase (MLCK) and decreases its affinity to calcium calmodulin, thus reducing activity and myosin light chain (MLC) phosphorylation. PKA also phosphorylates KCa++ channels in ASM, increasing their open-state probability (and therefore K+ efflux) and promoting hyperpolarization. Since myosine light chain kinase is not activated, Serine/threonine-protein phosphatase continues to dephosphorylate myosin LC-P, and more cannot be synthesized so myosin remains unbound from actin causing muscle relaxation. This relaxation of the smooth muscles in the lungs causes the bronchial airways to relax which causes bronchodilation, making it easier to breathe. Some side effects of using olodaterol can include nasopharyngitis, upper respiratory tract infection, cough, dizziness, and rash.

## Reactions among these elements
1. Guanosine triphosphate => Guanosine diphosphate; catalyst: Guanine nucleotide-binding protein alpha-beta-gamma (GNAS, GNGT1, GNB1)

## Proteins
Myosin light chain kinase, smooth muscle (MYLK, Q15746); Adenylate cyclase type 9 (ADCY9, O60503); Beta-2 adrenergic receptor (ADRB2, P07550); Myosin light chain 3 (MYL3, P08590); Inositol 1,4,5-trisphosphate receptor type 1 (ITPR1, Q14643); Voltage-dependent L-type calcium channel subunit beta-1 (CACNB1, Q02641); Voltage-dependent L-type calcium channel subunit alpha-1C (CACNA1C, Q13936); Intermediate conductance calcium-activated potassium channel protein 4 (KCNN4, O15554); Guanine nucleotide-binding protein G(I)/G(S)/G(T) subunit beta-1 (GNB1, P62873); Guanine nucleotide-binding protein G(I)/G(S)/G(O) subunit gamma-12 (GNG12, Q9UBI6); Voltage-dependent calcium channel subunit alpha-2/delta-1 (CACNA2D1, P54289); Calmodulin; Phospholipase; Kinase

## Genes in the diagram
PRKAR1A, PRKAR2A, PRKCA, PPP1CB, CALM1, PLCB1, GNAS

## Compounds and other labels in the diagram
Calcium; diacylglycerol; Guanosine diphosphate; Guanosine triphosphate; Guanosine triphosphate adenosine; Inhibition; Inositol 1,4,5-trisphosphate; Magnesium; Manganese; Phosphate; Phosphatidylinositol 4,5-bisphosphate; Potassium; Protein; Triphosphate

## References
PMID 29126136, PMID 12648290, PMID 20371707, PMID 3417683, PMID 3357795, PMID 2789520, PMID 10198165, PMID 8575746, PMID 9160829, PMID 6385987, PMID 7925473, PMID 12508121, PMID 2843813